Ascorbate and aldarate metabolism - Corynebacterium macginleyi
KEGG pathway cmf00053
Organism: Corynebacterium macginleyi (Prokaryotes > Bacteria > Actinomycetota > Corynebacterium)
The steps and any description are KEGG's general ones. This genome's genes are matched to them by orthology.
Class: Metabolism > Carbohydrate metabolism

Reactions:
UDP-glucose => UDP-glucuronate. UDP-glucose + H2O + 2 NAD+ <=> UDP-glucuronate + 2 NADH + 2 H+ (R00286, EC 1.1.1.22). Catalysed by UDPglucose 6-dehydrogenase: GWO64_011030.
Ascorbate => L-Ascorbate 6-phosphate. Protein N(pi)-phospho-L-histidine + Ascorbate <=> Protein histidine + L-Ascorbate 6-phosphate (R07671, EC 2.7.1.194). Catalysed by ascorbate PTS system EIIC component: GWO64_003795.
